Pyrimidine metabolism - Homarus americanus (American lobster)
KEGG pathway hame00240
Organism: Homarus americanus (American lobster) (Eukaryotes > Animals > other Arthropods > Crustaceans)
Genes are placed on KEGG's reference pathway by orthology. The organism may not use every step.
Class: Metabolism > Nucleotide metabolism

Pyrimidine degradation, uracil => beta-alanine, thymine => 3-aminoisobutanoate (module M00046, complete in this genome)
1. Uracil <=> 5,6-Dihydrouracil. 5,6-Dihydrouracil + NADP+ <=> Uracil + NADPH + H+ (R00978, EC 1.3.1.2). Catalysed by dihydropyrimidine dehydrogenase (NADP+): su(r) (121868183).
2. 5,6-Dihydrouracil <=> 3-Ureidopropionate. 5,6-Dihydrouracil + H2O <=> 3-Ureidopropionate (R02269, EC 3.5.2.2). Catalysed by dihydropyrimidinase: CRMP (121871233).
3. 3-Ureidopropionate => beta-Alanine. 3-Ureidopropionate + H2O <=> beta-Alanine + CO2 + Ammonia (R00905, EC 3.5.1.6). Catalysed by beta-ureidopropionase: 121862249.
4. New starting compound: Thymine <=> (R)-5,6-Dihydrothymine. (R)-5,6-Dihydrothymine + NADP+ <=> Thymine + NADPH + H+ (R01415, EC 1.3.1.2). Catalysed by dihydropyrimidine dehydrogenase (NADP+): su(r).
5. (R)-5,6-Dihydrothymine <=> (R)-3-Ureidoisobutyrate. (R)-5,6-Dihydrothymine + H2O <=> (R)-3-Ureidoisobutyrate (R03055, EC 3.5.2.2). Catalysed by dihydropyrimidinase: CRMP.
6. (R)-3-Ureidoisobutyrate => (R)-3-Amino-2-methylpropanoate. (R)-3-Ureidoisobutyrate + H2O <=> (R)-3-Amino-2-methylpropanoate + CO2 + Ammonia (R04666, EC 3.5.1.6). Catalysed by beta-ureidopropionase: 121862249.

Pyrimidine deoxyribonucleotide biosynthesis, UDP => dTTP (module M00938, complete in this genome)
1. UDP => dUDP. dUDP + Thioredoxin disulfide + H2O <=> Thioredoxin + UDP (R02018, EC 1.17.4.1). Catalysed by ribonucleoside-diphosphate reductase subunit M1: 121859548, 121864151; ribonucleoside-diphosphate reductase subunit M2: RnrS (121876596).
2. dUDP <=> dUTP. ATP + dUDP <=> ADP + dUTP (R02331, EC 2.7.4.6). Catalysed by nucleoside-diphosphate kinase: 121853170, nmdyn-D7 (121869302), 121870000, 121875207.
3. dUTP => dUMP. dUTP + H2O <=> dUMP + Diphosphate (R02100, EC 3.6.1.23). Catalysed by dUTP diphosphatase: 121857998, 121858126, 121860986, 121864918, 121864926, 121865836, 121866089, 121867511, 121867633.
4. dUMP => dTMP. dUMP + 5,10-Methylenetetrahydrofolate <=> Dihydrofolate + dTMP (R02101, EC 2.1.1.45). Catalysed by thymidylate synthase: 121866411.
5. dTMP => dTDP. ATP + dTMP <=> ADP + dTDP (R02094, EC 2.7.4.9). Catalysed by dTMP kinase: 121864889, 121874650.
6. dTDP <=> dTTP. ATP + dTDP <=> ADP + dTTP (R02093, EC 2.7.4.6). Catalysed by nucleoside-diphosphate kinase: 121853170, nmdyn-D7, 121870000, 121875207.

Pyrimidine ribonucleotide biosynthesis, UMP => UDP/UTP,CDP/CTP (module M00052, complete in this genome)
1. UMP <=> UDP. ATP + UMP <=> ADP + UDP (R00158, EC 2.7.4.14). Catalysed by UMP-CMP kinase: Dak1 (121857762).
2. UDP <=> UTP. ATP + UDP <=> ADP + UTP (R00156, EC 2.7.4.6). Catalysed by nucleoside-diphosphate kinase: 121853170, nmdyn-D7, 121870000, 121875207.
3. UTP => CTP. ATP + UTP + Ammonia <=> ADP + Orthophosphate + CTP (R00571, EC 6.3.4.2). Catalysed by CTP synthase: Ctps (121869992). Alternatively: ATP + UTP + L-Glutamine + H2O <=> ADP + Orthophosphate + CTP + L-Glutamate (R00573, EC 6.3.4.2). Catalysed by CTP synthase: Ctps.
4. CTP <=> CDP. ATP + CDP <=> ADP + CTP (R00570, EC 2.7.4.6). Catalysed by nucleoside-diphosphate kinase: 121853170, nmdyn-D7, 121870000, 121875207.

Deoxyribonucleotide biosynthesis, ADP/GDP/CDP/UDP => dATP/dGTP/dCTP/dUTP (module M00053, complete in this genome)
1. ADP => dADP. dADP + Thioredoxin disulfide + H2O <=> Thioredoxin + ADP (R02017, EC 1.17.4.1). Catalysed by ribonucleoside-diphosphate reductase subunit M1: 121859548, 121864151; ribonucleoside-diphosphate reductase subunit M2: RnrS.
2. dADP => dATP. ATP + dADP <=> ADP + dATP (R01137, EC 2.7.4.6). Catalysed by nucleoside-diphosphate kinase: 121853170, nmdyn-D7, 121870000, 121875207.
3. New starting compound: GDP => dGDP. dGDP + Thioredoxin disulfide + H2O <=> GDP + Thioredoxin (R02019, EC 1.17.4.1). Catalysed by ribonucleoside-diphosphate reductase subunit M1: 121859548, 121864151; ribonucleoside-diphosphate reductase subunit M2: RnrS.
4. dGDP => dGTP. ATP + dGDP <=> ADP + dGTP (R01857, EC 2.7.4.6). Catalysed by nucleoside-diphosphate kinase: 121853170, nmdyn-D7, 121870000, 121875207.
5. New starting compound: CDP => dCDP. dCDP + Thioredoxin disulfide + H2O <=> Thioredoxin + CDP (R02024, EC 1.17.4.1). Catalysed by ribonucleoside-diphosphate reductase subunit M1: 121859548, 121864151; ribonucleoside-diphosphate reductase subunit M2: RnrS.
6. dCDP <=> dCTP. ATP + dCDP <=> ADP + dCTP (R02326, EC 2.7.4.6). Catalysed by nucleoside-diphosphate kinase: 121853170, nmdyn-D7, 121870000, 121875207.
7. New starting compound: UDP => dUDP. Reaction R02018 (121859548, 121864151, RnrS), as in step 1 of module M00938.
8. dUDP <=> dUTP. Reaction R02331 (121853170, nmdyn-D7, 121870000, 121875207), as in step 2 of module M00938.

Further reactions
- (S)-Dihydroorotate <=> Orotate. (S)-Dihydroorotate + Quinone <=> Orotate + Hydroquinone (R01868, EC 1.3.5.2). Catalysed by dihydroorotate dehydrogenase: Dhod (121857356).
- Orotate + 5-Phospho-alpha-D-ribose 1-diphosphate <=> Orotidine 5'-phosphate. Orotidine 5'-phosphate + Diphosphate <=> Orotate + 5-Phospho-alpha-D-ribose 1-diphosphate (R01870, EC 2.4.2.10). Catalysed by uridine monophosphate synthetase: r-l (121862288).
- Orotidine 5'-phosphate => UMP. Orotidine 5'-phosphate <=> UMP + CO2 (R00965, EC 4.1.1.23). Catalysed by uridine monophosphate synthetase: r-l.
- UMP => Uridine. UMP + H2O <=> Uridine + Orthophosphate (R00963, EC 3.1.3.5). Catalysed by 5'-nucleotidase: Nt5b (121855458), 121876408; 5'-nucleotidase: 121859533.
- Uridine => UMP. ATP + Uridine <=> ADP + UMP (R00964, EC 2.7.1.48). Catalysed by uridine kinase: Uck (121856051), 121867227, 121869318.
- Uracil <=> Pseudouridine 5'-phosphate. Uracil + D-Ribose 5-phosphate <=> Pseudouridine 5'-phosphate + H2O (R01055, EC 4.2.1.70). Catalysed by pseudouridylate synthase: 121872980.
- Uridine => UMP. UTP + Uridine <=> UDP + UMP (R00967). Catalysed by uridine kinase: Uck, 121867227, 121869318.
- Uridine => UMP. GTP + Uridine <=> GDP + UMP (R00968, EC 2.7.1.48). Catalysed by uridine kinase: Uck, 121867227, 121869318.
- Uridine => UMP. ITP + Uridine <=> IDP + UMP (R00970). Catalysed by uridine kinase: Uck, 121867227, 121869318.
- Uridine <=> Uracil. Uridine + Orthophosphate <=> Uracil + alpha-D-Ribose 1-phosphate (R01876, EC 2.4.2.3). Catalysed by uridine phosphorylase: 121874874.
- Uridine => UMP. dGTP + Uridine <=> dGDP + UMP (R01880). Catalysed by uridine kinase: Uck, 121867227, 121869318.
- Uridine => UMP. dTTP + Uridine <=> dTDP + UMP (R02097). Catalysed by uridine kinase: Uck, 121867227, 121869318.
- Uridine => UMP. dCTP + Uridine <=> dCDP + UMP (R02327). Catalysed by uridine kinase: Uck, 121867227, 121869318.
- Uridine => UMP. dUTP + Uridine <=> dUDP + UMP (R02332). Catalysed by uridine kinase: Uck, 121867227, 121869318.
- UDP => UMP. UDP + H2O <=> UMP + Orthophosphate (R00155, EC 3.6.1.5, 3.6.1.6). Catalysed by apyrase: 121862735; soluble calcium-activated nucleotidase 1: 121861064.
- dUMP => dUDP. ATP + dUMP <=> ADP + dUDP (R02098, EC 2.7.4.9). Catalysed by dTMP kinase: 121864889, 121874650.
- dUMP => Deoxyuridine. dUMP + H2O <=> Deoxyuridine + Orthophosphate (R02102, EC 3.1.3.5, 3.1.3.89). Catalysed by 5'-nucleotidase: Nt5b, 121876408; 5'-deoxynucleotidase: 121878046; 5'-nucleotidase: 121859533.
- Deoxyuridine => dUMP. ATP + Deoxyuridine <=> ADP + dUMP (R02099, EC 2.7.1.145, 2.7.1.21). Catalysed by thymidine kinase: 121864498, 121874716, 121875317; deoxynucleoside kinase: 121868408.
- Deoxyuridine <=> Uracil. Deoxyuridine + Orthophosphate <=> Uracil + 2-Deoxy-D-ribose 1-phosphate (R02484, EC 2.4.2.3, 2.4.2.4). Catalysed by uridine phosphorylase: 121874874; thymidine phosphorylase: 121855962.
- dTMP => Thymidine. dTMP + H2O <=> Thymidine + Orthophosphate (R01569, EC 3.1.3.5, 3.1.3.89). Catalysed by 5'-nucleotidase: Nt5b, 121876408; 5'-deoxynucleotidase: 121878046; 5'-nucleotidase: 121859533.
- Thymidine => dTMP. ATP + Thymidine <=> ADP + dTMP (R01567, EC 2.7.1.145, 2.7.1.21). Catalysed by thymidine kinase: 121864498, 121874716, 121875317; deoxynucleoside kinase: 121868408.
- Thymidine <=> Thymine + 2-Deoxy-D-ribose 1-phosphate. Thymidine + Orthophosphate <=> Thymine + 2-Deoxy-D-ribose 1-phosphate (R01570, EC 2.4.2.4). Catalysed by thymidine phosphorylase: 121855962.
- dTDP => dTMP. dTDP + H2O <=> dTMP + Orthophosphate (R02092, EC 3.6.1.5). Catalysed by apyrase: 121862735.
- dTTP => dTDP. dTTP + H2O <=> dTDP + Orthophosphate (R02095, EC 3.6.1.5). Catalysed by apyrase: 121862735.
- dTTP => dTMP. dTTP + H2O <=> dTMP + Diphosphate (R11323, EC 3.6.1.9). Catalysed by ectonucleotide pyrophosphatase/phosphodiesterase family member 1/3: 121855607, 121857674, 121868619, 121873563, 121879030.
- UTP => UDP. UTP + H2O <=> UDP + Orthophosphate (R00159, EC 3.6.1.5). Catalysed by apyrase: 121862735.
- UTP => UMP. UTP + H2O <=> UMP + Diphosphate (R00662, EC 3.6.1.9). Catalysed by ectonucleotide pyrophosphatase/phosphodiesterase family member 1/3: 121855607, 121857674, 121868619, 121873563, 121879030.
- CTP => CMP. CTP + H2O <=> CMP + Diphosphate (R00515, EC 3.6.1.9). Catalysed by ectonucleotide pyrophosphatase/phosphodiesterase family member 1/3: 121855607, 121857674, 121868619, 121873563, 121879030.
- Cytidine => CMP. ATP + Cytidine <=> ADP + CMP (R00513, EC 2.7.1.48). Catalysed by uridine kinase: Uck, 121867227, 121869318.
- CMP => Cytidine. CMP + H2O <=> Cytidine + Orthophosphate (R00511, EC 3.1.3.5, 3.1.3.91). Catalysed by 5'-nucleotidase: Nt5b, 121876408; 5'-nucleotidase: 121859533; 7-methylguanosine nucleotidase: cN-IIIB (121863795).
- Cytidine => CMP. UTP + Cytidine <=> UDP + CMP (R00516). Catalysed by uridine kinase: Uck, 121867227, 121869318.
- CMP <=> CDP. ATP + CMP <=> ADP + CDP (R00512, EC 2.7.4.14). Catalysed by UMP-CMP kinase: Dak1.
- CDP => CMP. CDP + H2O <=> CMP + Orthophosphate (R00514, EC 3.6.1.5). Catalysed by apyrase: 121862735.
- dCTP => dCMP. dCTP + H2O <=> dCMP + Diphosphate (R01668, EC 3.6.1.12). Catalysed by dCTP diphosphatase: 121875073.
- dCMP => Deoxycytidine. dCMP + H2O <=> Deoxycytidine + Orthophosphate (R01664, EC 3.1.3.5, 3.1.3.89). Catalysed by 5'-nucleotidase: Nt5b, 121876408; 5'-deoxynucleotidase: 121878046; 5'-nucleotidase: 121859533.
- Deoxycytidine => dCMP. ATP + Deoxycytidine <=> ADP + dCMP (R01666, EC 2.7.1.145). Catalysed by deoxynucleoside kinase: 121868408.
- dCMP <=> dCDP. ATP + dCMP <=> ADP + dCDP (R01665, EC 2.7.4.14). Catalysed by UMP-CMP kinase: Dak1.
- 2'-Deoxy-5-hydroxymethylcytidine-5'-diphosphate => 2'-Deoxy-5-hydroxymethylcytidine-5'-triphosphate. 2'-Deoxy-5-hydroxymethylcytidine-5'-diphosphate + ATP <=> 2'-Deoxy-5-hydroxymethylcytidine-5'-triphosphate + ADP (R00139, EC 2.7.4.6). Catalysed by nucleoside-diphosphate kinase: 121853170, nmdyn-D7, 121870000, 121875207.
- Deoxycytidine => Deoxyuridine. Deoxycytidine + H2O <=> Deoxyuridine + Ammonia (R02485, EC 3.5.4.5). Catalysed by cytidine deaminase: 121877240.
- Cytidine => CMP. GTP + Cytidine <=> GDP + CMP (R00517, EC 2.7.1.48). Catalysed by uridine kinase: Uck, 121867227, 121869318.
- Cytidine => CMP. dATP + Cytidine <=> dADP + CMP (R01548). Catalysed by uridine kinase: Uck, 121867227, 121869318.
- Cytidine => Uridine. Cytidine + H2O <=> Uridine + Ammonia (R01878, EC 3.5.4.5). Catalysed by cytidine deaminase: 121877240.
- Cytidine => CMP. dGTP + Cytidine <=> dGDP + CMP (R02091). Catalysed by uridine kinase: Uck, 121867227, 121869318.
- Cytidine => CMP. dCTP + Cytidine <=> dCDP + CMP (R02371). Catalysed by uridine kinase: Uck, 121867227, 121869318.
- Cytidine => CMP. dUTP + Cytidine <=> dUDP + CMP (R02372). Catalysed by uridine kinase: Uck, 121867227, 121869318.
- CTP => CDP. CTP + H2O <=> CDP + Orthophosphate (R00569, EC 3.6.1.5). Catalysed by apyrase: 121862735.
- P1,P4-Bis(5'-uridyl) tetraphosphate => UTP. P1,P4-Bis(5'-uridyl) tetraphosphate + H2O <=> UTP + UMP (R00969, EC 3.6.1.17). Catalysed by bis(5'-nucleosidyl)-tetraphosphatase: Apf (121879132).

Modules complete in this genome
- Pyrimidine degradation, uracil => beta-alanine, thymine => 3-aminoisobutanoate (M00046)
- Pyrimidine ribonucleotide biosynthesis, UMP => UDP/UTP,CDP/CTP (M00052)
- Deoxyribonucleotide biosynthesis, ADP/GDP/CDP/UDP => dATP/dGTP/dCTP/dUTP (M00053)
- Pyrimidine deoxyribonucleotide biosynthesis, UDP => dTTP (M00938)
